Upstream protein: Atr
Organism: Mus musculus (translated from human by orthology)
Modification: phosphorylation
Evidence: text mining, prediction, high-throughput screens or automatic expansion of pathway diagrams; not curated as such by hand; the effect may be indirect

Proteins and sites reported downstream:
1. Aicda: Ser38 [REACH; PMID 24097111]
2. Atr: Ser438 [REACH; PMID 26168232, 27683220]
3. Bid: Ser64 [REACH; PMID 25077544]; Ser78 [REACH; PMID 25077544]
4. Cdc25b: Ser321 [REACH; PMID 35017636]
5. Cdkn1a: Ser114 [Sparser; PMID 20454618]
6. Cggbp1: Ser164 [REACH, Sparser; PMID 24196442]
7. Chek1: Ser280 [RLIMS-P, Sparser; PMID 20396397, 22357623]; Ser343 [REACH, Sparser; PMID 15296723]
8. Fancd2: Ser1403 [NCI-PID; PMID 14988723]; Ser1404 [NCI-PID; PMID 14988723]; Ser1418 [NCI-PID; PMID 14988723]
9. H2ax: Ser140 [REACH, RLIMS-P, Sparser; PMID 14643438, 15975956, 16650810, 18158901, 18471973, 18663141, 19647519, 19781914, 19875294, 20205745, 20368801, 20461094, 20471486, 20542002, 20613862, 20847938, 20860841, 20976184, 21148072, 21283714, 21787120, 22192883, 22224778, 22247744, 22360685, 22531632, 22545090, 22819196, 23107892, 23166506, 23443128, 23754961, 24813610, 24893124, 25247188, 25249630, 25438756, 25852739, 26019182, 27077811, 27149854, 27164092, 27332952, 27431324, 27442013, 27715493, 27919340, 28797244, 29114052, 29163782, 29584802, 29843366, 30013081, 30036566, 30384048, 30735199, 31937549, 32121034, 32166000, 32245070, 32635356, 32950644, 33167404, 33322336, 33514509, 33963177, 34200264]
10. Kat7: Ser50 [REACH, Sparser; PMID 28719581, 30150556]; Ser52 [REACH, Sparser; PMID 28719581, 30150556]; Ser53 [REACH, Sparser; PMID 28719581, 30150556]; Ser55 [REACH, Sparser; PMID 28719581, 30150556]
11. Mdm2: Ser394 [REACH; PMID 28126523]
12. Palb2: Ser61 [REACH, Sparser; PMID 28089683, 33169439, 34301763]; Ser64 [REACH; PMID 33169439]
13. Plk1: Thr210 [REACH; PMID 30854428]
14. Pole: Ser1942 [Sparser; PMID 27235625]
15. Rad50: Ser635 [REACH, RLIMS-P, Sparser; PMID 24694934, 29709199]
16. Rad51: Thr309 [RLIMS-P; PMID 22730303]
17. Rif1: Ser2153 [Sparser; PMID 31209037]; Ser2205 [Sparser; PMID 31209037]
18. Rpa2: Ser4 [REACH, RLIMS-P; PMID 21918226, 22977173, 23684611, 24819595]; Ser8 [REACH, RLIMS-P; PMID 21918226, 23684611, 24819595, 26271993]; Ser23 [REACH, RLIMS-P; PMID 22977173, 24819595]; Ser29 [REACH; PMID 21664290, 24819595]
19. Stat3: Ser727 [REACH, Sparser; PMID 24743777]
20. Stk11: Thr366 [REACH, Sparser; PMID 25329316]
21. Trim28: Ser473 [REACH; PMID 33665206]
22. Vcp: Ser326 [Sparser; PMID 28451587]; Ser457 [Sparser; PMID 28451587]; Ser459 [Sparser; PMID 28451587]
23. Wrn: Ser1292 [RLIMS-P; PMID 21389352]